Target: Ybx3
Organism: Rattus norvegicus (translated from human by orthology)
Identifier: F1MA18

Regulation collected from pathway and interaction resources:
- A6HJQ8 acts on Ybx3 [PhosphoPoint, SPIKE; PMID 14743216, 17145710]
- Gsk3b acts on Ybx3 [HPRD, NetworKIN, PhosphoPoint, SPIKE; PMID 16198352, 17570479]
- Mapk1 acts on Ybx3 [HPRD, PhosphoPoint, SPIKE; PMID 16198352]
- Myc (Myc proto-oncogene protein) activates Ybx3 [SPIKE; PMID 17093053]
- Signalling regulators without a cited paper, each acts on Ybx3: Chek1 [PhosphoSite, iPTMnet]
- A0A0G2JSI8 regulates transcription of Ybx3 [HTRIdb; PMID 20610535]
- E2f4 induces transcription of Ybx3 [DoRothEA-A, HTRI, HTRIdb, PAZAR, DoRothEA confidence A; PMID 11799066]
- Foxp3 regulates transcription of Ybx3 [HTRIdb; PMID 20554955]
- Myc (Myc proto-oncogene protein) induces transcription of Ybx3 [ARACNe-GTEx, DoRothEA-A, HTRI, HTRIdb, RegNetwork, TFactS, TRED, DoRothEA confidence A; PMID 12747840]
- Binding partners, no direction known: A0A8I6A6S0 [Lit-BM-17, Wang; PMID 10100871]; Nfyb [HPRD, SPIKE; PMID 9442396, 16189514]